Malonyl-CoA biosynthesis in Calidifontibacillus erzurumensis

Class: Lipid metabolism. Proteins placed by automatic annotation (unreviewed entries).

Sub-pathway: malonyl-CoA from acetyl-CoA
Step 1 of 1: biotin carboxylase (EC 6.3.4.14). Genes: accC (HR057_01265, A0A8J8GEG9), accC (HR057_03355, A0A8J8KDL0)
  N(6)-biotinyl-L-lysyl-[protein] + hydrogencarbonate + ATP = N(6)-carboxybiotinyl-L-lysyl-[protein] + ADP + phosphate + H(+) [RHEA:13501]
Step 1 of 1: acetyl-CoA carboxytransferase (EC 2.1.3.15). Genes: accD (HR057_05780, A0A8J8KAW3), accA (HR057_05775, A0A8J8KBQ2)
  N(6)-carboxybiotinyl-L-lysyl-[protein] + acetyl-CoA = N(6)-biotinyl-L-lysyl-[protein] + malonyl-CoA [RHEA:54728]
